Pathway: RNA degradation - Scedosporium apiospermum
KEGG pathway sapo03018
Organism: Scedosporium apiospermum (Eukaryotes > Fungi > Ascomycetes > Sordariomycetes)
Derived from the reference map by orthology, which does not show that the pathway is active here.
Class: Genetic Information Processing > Folding, sorting and degradation

Interactions and regulation (reference wiring, genes placed by orthology):
  SAPIO_CDS10880 [PAN2] binds SAPIO_CDS5093 [PAN3].
  SAPIO_CDS8110 [PABPC] activates SAPIO_CDS5093 [PAN3] by binding.
  SAPIO_CDS8110 [PABPC] activates SAPIO_CDS2948 [CNOT7_8].

Genes:
  SAPIO_CDS7504: Uncharacterized protein [K12584; EC 3.6.1.59]
  SAPIO_CDS9638: Exosome complex component CSL4 [K07573]
  SAPIO_CDS10720: Exosome complex component RRP4 [K03679]
  SAPIO_CDS7455: putative exosome complex exonuclease rrp40 protein [K03681]
  SAPIO_CDS0973: hypothetical protein [K12589]
  SAPIO_CDS1269: hypothetical protein [K11600]
  SAPIO_CDS3099: hypothetical protein [K12590]
  SAPIO_CDS5641: Exosome complex component rrp45 [K03678]
  SAPIO_CDS3679: Exosome complex exonuclease dis3 [K12585; EC 3.1.13.-]
  SAPIO_CDS5021: hypothetical protein [K12591; EC 3.1.13.-]
  SAPIO_CDS9872: Uncharacterized protein [K12592]
  SAPIO_CDS6277: hypothetical protein [K03514; EC 2.7.7.19]
  SAPIO_CDS0897: hypothetical protein [K12598; EC 5.6.2.6]
  SAPIO_CDS4854: Pyruvate dehydrogenase (acetyl-transferring) [K12599; EC 5.6.2.6]
  SAPIO_CDS4399: Antiviral protein [K12600]
  SAPIO_CDS0944: hypothetical protein [K12601]
  SAPIO_CDS0400: Glucose-repressible alcohol dehydrogenase transcriptional effector [K12603; EC 3.1.13.4]
  SAPIO_CDS10868: hypothetical protein [K12604]
  SAPIO_CDS7320: hypothetical protein [K12605]
  SAPIO_CDS2652: hypothetical protein [K12580]
  SAPIO_CDS8213: hypothetical protein [K10643; EC 2.3.2.27]
  SAPIO_CDS2948: Ccr4-not core complex subunit [K12581]
  SAPIO_CDS5462: putative cell differentiation protein rcd1 protein [K12606]
  SAPIO_CDS3485: PH domain-containing protein [K12609]
  SAPIO_CDS5935: hypothetical protein [K01148; EC 3.1.13.4]
  SAPIO_CDS8110: Polyadenylate-binding protein, cytoplasmic and nuclear [K13126]
  SAPIO_CDS10880: hypothetical protein [K12571; EC 3.1.13.4]
  SAPIO_CDS5093: hypothetical protein [K12572]
  SAPIO_CDS6000: Uncharacterized protein [K12613; EC 3.6.1.62]
  SAPIO_CDS10232: ATP-dependent RNA helicase DHH1 [K12614; EC 5.6.2.7]
  SAPIO_CDS2188: Uncharacterized protein [K12615]
  SAPIO_CDS7577: Topoisomerase II-associated protein PAT1 [K12617]
  SAPIO_CDS8929: 5'-3' exoribonuclease 1 [K12618; EC 3.1.13.-]
  SAPIO_CDS0261: 5'-3' exoribonuclease 2 [K12619; EC 3.1.13.-]
  SAPIO_CDS4007: hypothetical protein [K12620]
  SAPIO_CDS2071: hypothetical protein [K12622]
  SAPIO_CDS7220: hypothetical protein [K12623]
  SAPIO_CDS3644: hypothetical protein [K12625]
  SAPIO_CDS5085: hypothetical protein [K12626]
  SAPIO_CDS3461: Enolase [K01689; EC 4.2.1.11]
  SAPIO_CDS3742: Enolase [K01689; EC 4.2.1.11]
  SAPIO_CDS9854: 6-phosphofructokinase [K00850; EC 2.7.1.11]
  SAPIO_CDS7099: Heat shock 70 kDa protein [K04043]
  SAPIO_CDS3947: Heat shock protein 60, mitochondrial [K04077; EC 5.6.1.7]
